Organism: Rosistilla carotiformis. Proteins placed by automatic annotation (unreviewed entries).

Member: glycine hydroxymethyltransferase (EC 2.1.2.1). Genes: glyA (Poly24_21790, A0A518JSF7)
  (6R)-5,10-methylene-5,6,7,8-tetrahydrofolate + glycine + H2O = (6S)-5,6,7,8-tetrahydrofolate + L-serine [RHEA:15481]
Member: methylenetetrahydrofolate reductase (NADH) (EC 1.5.1.54); methylenetetrahydrofolate reductase [NAD(P)H] (EC 1.5.1.20). Genes: metF (Poly24_34920, A0A518JW54)
  (6S)-5-methyl-5,6,7,8-tetrahydrofolate + NAD(+) = (6R)-5,10-methylene-5,6,7,8-tetrahydrofolate + NADH + H(+) [RHEA:19821]
Member: methenyltetrahydrofolate cyclohydrolase (EC 3.5.4.9); methylenetetrahydrofolate dehydrogenase (NADP(+)) (EC 1.5.1.5). Genes: folD (Poly24_35810, A0A518JWF0)
  (6R)-5,10-methenyltetrahydrofolate + H2O = (6R)-10-formyltetrahydrofolate + H(+) [RHEA:23700]
  (6R)-5,10-methylene-5,6,7,8-tetrahydrofolate + NADP(+) = (6R)-5,10-methenyltetrahydrofolate + NADPH [RHEA:22812]

Pathway: tetrahydrofolate interconversion (one-carbon metabolism) in Rosistilla carotiformis.
